DTDP-L-rhamnose biosynthesis in Thermoflavimicrobium dichotomicum

Class: Carbohydrate biosynthesis. Proteins placed by automatic annotation (unreviewed entries).

Other members. Genes: SAMN05421852_11169 (A0A1I3RWQ0)
